Trehalose biosynthesis in Micromonospora sagamiensis

Class: Glycan biosynthesis. Proteins placed by automatic annotation (unreviewed entries).

Member: trehalose-phosphatase (EC 3.1.3.12). Genes: JD81_04848 (A0A562WLX7)
  alpha,alpha-trehalose 6-phosphate + H2O = alpha,alpha-trehalose + phosphate [RHEA:23420]
Other members. Genes: JD81_03391 (A0A562WHS0)
